Target: C3ar1
Organism: Mus musculus (translated from human by orthology)
Evidence: text mining, prediction, high-throughput screens or automatic expansion of pathway diagrams; not curated as such by hand
Identifier: O09047
Protein name: C3a anaphylatoxin chemotactic receptor

Text-mined or predicted regulation:
- Transcription factors without a cited paper, each regulates transcription of C3ar1: Egr1, Gata2 [PAZAR, DoRothEA confidence D]